Organism: Gossypium hirsutum
Source: MapMan bin assignment (PLAZA 5.0)

Genes assigned to this bin (7):
Gohir.A09G190300, Gohir.A11G025300, Gohir.A12G236850, Gohir.D09G185000, Gohir.D11G024900, Gohir.D12G237999, Gohir.D12G238133

MapMan bin: RNA processing > messenger ribonucleoparticle (mRNP) export > TREX/THO mRNP trafficking complex > mRNA export adaptor activities > UAP56-associated factor (UIEF)
Identifier: 16.10.1.2.2
Parent bin: RNA processing > messenger ribonucleoparticle (mRNP) export > TREX/THO mRNP trafficking complex > mRNA export adaptor activities
